Protein lipoylation via endogenous pathway in Lodderomyces orthopsilosis Co 90-125

Class: Protein modification. Proteins placed by automatic annotation (unreviewed entries).

Sub-pathway: protein N(6)-(lipoyl)lysine from octanoyl-[acyl-carrier-protein]
Step 1 of 2: lipoyl(octanoyl) transferase (EC 2.3.1.181). Genes: CORT_0B09640 (H8X0F6)
  octanoyl-[ACP] + L-lysyl-[protein] = N(6)-octanoyl-L-lysyl-[protein] + holo-[ACP] + H(+) [RHEA:17665]
Step 2 of 2: lipoyl synthase (EC 2.8.1.8). Genes: CORT_0E01690 (H8X7H2)
  [[Fe-S] cluster scaffold protein carrying a second [4Fe-4S](2+) cluster] + N(6)-octanoyl-L-lysyl-[protein] + 2 oxidized [2Fe-2S]-[ferredoxin] + 2 S-adenosyl-L-methionine + 4 H(+) = [[Fe-S] cluster scaffold protein] + N(6)-[(R)-dihydrolipoyl]-L-lysyl-[protein] + 4 Fe(3+) + 2 hydrogen sulfide + 2 5'-deoxyadenosine + 2 L-methionine + 2 reduced [2Fe-2S]-[ferredoxin] [RHEA:16585]
